# Amino acid metabolism > degradation > branched-chain amino acid > branched-chain alpha-keto acid dehydrogenase complex > dihydrolipoamide dehydrogenase component E3

Organism: Carpinus fangiana
Source: MapMan bin assignment (PLAZA 5.0)

Genes assigned to this bin (2):
- Cfa015697
- Cfa024911

Identifier: 4.2.7.2.3
Parent bin: Amino acid metabolism > degradation > branched-chain amino acid > branched-chain alpha-keto acid dehydrogenase complex
